A KEGG organism pathway
Organism: Chlamydomonas reinhardtii (Eukaryotes > Plants > Green algae > Chlorophyceae)
Derived from the reference map by orthology, which does not show that the pathway is active here.

Reactions:
  1-Phosphatidyl-D-myo-inositol => (GlcNAc)1 (Ino-P)1. UDP-N-acetyl-D-glucosamine + 1-Phosphatidyl-D-myo-inositol <=> UDP + G00143 (R05916, EC 2.4.1.198). Catalysed by phosphatidylinositol N-acetylglucosaminyltransferase subunit A: CHLRE_01g006800v5; phosphatidylinositol N-acetylglucosaminyltransferase subunit C: CHLRE_02g109850v5.
  (GlcNAc)1 (Ino-P)1 => (GlcN)1 (Ino-P)1. G00143 + H2O <=> G00144 + Acetate (R05917, EC 3.5.1.89). Catalysed by N-acetylglucosaminylphosphatidylinositol deacetylase: CHLRE_06g300100v5.
  (GlcN)1 (Ino-P)1 => (GlcN)1 (Ino(acyl)-P)1. G00144 + Palmitoyl-CoA <=> G00145 + CoA (R05918, EC 2.3.-.-). Catalysed by glucosaminylphosphatidylinositol acyltransferase: CHLRE_13g587200v5.
  (GlcN)1 (Ino(acyl)-P)1 => (GlcN)1 (Ino(acyl)-P)1 (Man)1. Dolichyl phosphate D-mannose + G00145 <=> Dolichyl phosphate + G00146 (R05919, EC 2.4.1.-). Catalysed by GPI mannosyltransferase 1 subunit M: CHLRE_14g616200v5.
  (GlcN)1 (Ino(acyl)-P)1 (Man)1 <=> (GlcN)1 (Ino(acyl)-P)1 (Man)2. G00146 + Dolichyl phosphate D-mannose <=> G13128 + Dolichyl phosphate (R12350, EC 2.4.1.-). Catalysed by GPI mannosyltransferase 2: CHLRE_07g320650v5.
  (GlcN)1 (Ino(acyl)-P)1 (Man)3 (EtN)1 (P)1 => (GlcN)1 (Ino(acyl)-P)1 (Man)3 (EtN)2 (P)2. Phosphatidylethanolamine + G00149 <=> 1,2-Diacyl-sn-glycerol + G13044 (R08107, EC 2.7.-.-). Catalysed by GPI ethanolamine phosphate transferase 3 subunit O: CHLRE_02g094050v5.
  C22963 => C22964. C22963 + H2O <=> C22964 + Unsaturated fatty acid (R13394, EC 3.1.1.-). Catalysed by post-GPI attachment to proteins factor 3: CHLRE_02g074050v5.
  (GlcN)1 (Ino(acyl)-P)1 (Man)4 (EtN)1 (P)1 + Phosphatidylethanolamine => (GlcN)1 (Ino(acyl)-P)1 (Man)4 (EtN)2 (P)2. Phosphatidylethanolamine + G00140 <=> 1,2-Diacyl-sn-glycerol + G00141 (R05923, EC 2.7.-.-). Catalysed by GPI ethanolamine phosphate transferase 3 subunit O: CHLRE_02g094050v5.
  C22966 => C22967. C22966 + H2O <=> C22967 + Unsaturated fatty acid (R13395, EC 3.1.1.-). Catalysed by post-GPI attachment to proteins factor 3: CHLRE_02g074050v5.
  Cerotoyl-CoA + C22967 => C22968. C22967 + Cerotoyl-CoA <=> C22968 + CoA (R13397). Catalysed by membrane-bound O-acyltransferase GUP1_2: CHLRE_14g617150v5.

Other genes on the map:
  CHLRE_03g150400v5: GPI-anchor transamidase subunit U [K05293]
  CHLRE_03g153800v5: GPI-anchor transamidase subunit K [K05290]
  CHLRE_10g441100v5: GPI-anchor transamidase subunit T [K05292]

Compounds on the reference map, across all species:
Palmitoyl-CoA; Hexadecanoic acid; Ethanolamine phosphate; Phosphatidylethanolamine; Stearoyl-CoA; 1-Phosphatidyl-D-myo-inositol; Cerotoyl-CoA; C22963; C22964; C22965; C22966; C22967; C22968; C22970; C22971; C22972; (GlcN)1 (Ino(acyl)-P)1 (Man)4 (EtN)1 (P)1; (GlcN)1 (Ino(acyl)-P)1 (Man)4 (EtN)2 (P)2; (GlcN)1 (Ino(acyl)-P)1 (Man)4 (EtN)3 (P)3 (protein)1; (GlcNAc)1 (Ino-P)1; (GlcN)1 (Ino-P)1; (GlcN)1 (Ino(acyl)-P)1; (GlcN)1 (Ino(acyl)-P)1 (Man)1; (GlcN)1 (Ino(acyl)-P)1 (Man)2 (EtN)1 (P)1; (GlcN)1 (Ino(acyl)-P)1 (Man)3 (EtN)1 (P)1; (GlcN)1 (Ino(acyl)-P)1 (Man)4 (EtN)3 (P)3; UDP-N-acetyl-D-glucosamine; Dolichyl phosphate D-mannose; 6-(alpha-D-glucosaminyl)-1D-myo-inositol; (GlcN)1 (Ino(acyl)-P)1 (Man)3 (EtN)2 (P)2; (GlcN)1 (Man)3 (EtN)2 (P)2 (protein)1 (Ino-P)1; (GlcN)1 (Ino(acyl)-P)1 (Man)2; (GlcN)1 (Ino(acyl)-P)1 (Man)3 (EtN)3 (P)3 (protein)1; (GlcN)1 (Man)3 (EtN)3 (P)3 (protein)1 (Ino-P)1; (GlcN)1 (Ino(acyl)-P)1 (Man)3 (EtN)3 (P)3; (GalNAc)1 (GlcN)1 (Man)3 (EtN)2 (P)2 (protein)1 (Ino-P)1; (Gal)1 (GalNAc)1 (GlcN)1 (Man)3 (EtN)2 (P)2 (protein)1 (Ino-P)1; (Gal)1 (GalNAc)1 (GlcN)1 (Man)3 (Neu5Ac)1 (EtN)2 (P)2 (protein)1 (Ino-P)1; (GlcN)1 (Man)4 (EtN)3 (P)3 (protein)1 (Ino-P)1; (GlcN)1 (Man)4 (EtN)3 (P)3 (protein)1 (Cer)1 (Ino-P)1; (GlcN)1 (Man)4 (EtN)2 (P)2 (protein)1 (Cer)1 (Ino-P)1; (GlcN)1 (Man)4 (EtN)1 (P)1 (protein)1 (Cer)1 (Ino-P)1; (GlcN)1 (Man)5 (EtN)1 (P)1 (protein)1 (Cer)1 (Ino-P)1; (GlcN)1 (Man)4 (EtN)2 (P)2 (protein)1 (Ino-P)1; (GlcN)1 (Man)4 (EtN)1 (P)1 (protein)1 (Ino-P)1

This pathway is Glycosylphosphatidylinositol (GPI)-anchor biosynthesis - Chlamydomonas reinhardtii.
KEGG pathway cre00563
Class: Metabolism > Glycan biosynthesis and metabolism

Cell surface proteins can be attached to the cell membrane via the glycolipid structure called glycosylphosphatidylinositol (GPI) anchor. Hundreds of GPI-anchored proteins have been identified in many eukaryotes ranging from protozoa and fungi to mammals. All protein-linked GPI anchors share a common core structure, characterized by the substructure Man (a1-4) GlcN (a1-6) myo-inositol-1P-lipid. Biosynthesis of GPI anchors proceeds in three stages: (i) preassembly of a GPI precursor in the ER membrane, (ii) attachment of the GPI to the C-terminus of a newly synthesized protein in the lumen of the ER, and (iii) lipid remodeling and/or carbohydrate side-chain modifications in the ER and the Golgi. Defects of GPI anchor biosynthesis gene result in a genetic disorder, paroxysmal nocturnal hemoglobinuria.

Related pathways:
  N-Glycan biosynthesis; Glycerophospholipid metabolism

References:
  Eisenhaber B et al. Enzymes and auxiliary factors for GPI lipid anchor biosynthesis and post-translational transfer to proteins. Bioessays 25:367-85 (2003) doi:10.1002/bies.10254
  Kinoshita T and Inoue N. Dissecting and manipulating the pathway for glycosylphos-phatidylinositol-anchor biosynthesis. Curr Opin Chem Biol 4:632-8 (2000) doi:10.1016/S1367-5931(00)00151-4
  Fankhauser C et al. Structures of glycosylphosphatidylinositol membrane anchors from Saccharomyces cerevisiae. J Biol Chem 268:26365-74 (1993) PMID:8253761
  Murakami Y et al. PIG-W is critical for inositol acylation but not for flipping of glycosylphosphatidylinositol-anchor. Mol Biol Cell 14:4285-95 (2003) doi:10.1091/mbc.E03-03-0193
  Benachour A et al. Deletion of GPI7, a yeast gene required for addition of a side chain to the glycosylphosphatidylinositol (GPI) core structure, affects GPI protein transport, remodeling, and cell wall integrity. J Biol Chem 274:15251-61 (1999) doi:10.1074/jbc.274.21.15251
  Tanaka S et al. Inositol deacylation of glycosylphosphatidylinositol-anchored proteins is mediated by mammalian PGAP1 and yeast Bst1p. J Biol Chem 279:14256-63 (2004) doi:10.1074/jbc.M313755200
  Hong Y et al. Human PIG-U and yeast Cdc91p are the fifth subunit of GPI transamidase that attaches GPI-anchors to proteins. Mol Biol Cell 14:1780-9 (2003) doi:10.1091/mbc.E02-12-0794
  Tanaka S et al. [Biosynthesis of GPI-anchored proteins] Tanpakushitsu Kakusan Koso 48:990-6 (2003)
  Kang JY et al. PIG-V involved in transferring the second mannose in glycosylphosphatidylinositol. J Biol Chem 280:9489-97 (2005) doi:10.1074/jbc.M413867200
  Ashida H et al. Mammalian PIG-X and yeast Pbn1p are the essential components of glycosylphosphatidylinositol-mannosyltransferase I. Mol Biol Cell 16:1439-48 (2005) doi:10.1091/mbc.E04-09-0802
  Fujita M. [Biosynthesis and remodeling of GPI-anchored proteins]. Seikagaku 85:985-95 (2013)
  Kinoshita T. [Biochemistry of glycosylphosphatidylinositol (GPI) anchored proteins]. Seikagaku 86:626-36 (2014)
  Fujita M et al. GPI glycan remodeling by PGAP5 regulates transport of GPI-anchored proteins from the ER to the Golgi. Cell 139:352-65 (2009) doi:10.1016/j.cell.2009.08.040
  Kinoshita T and Fujita M. Biosynthesis of GPI-anchored proteins: special emphasis on GPI lipid remodeling. J Lipid Res 57:6-24 (2016) doi:10.1194/jlr.R063313
  Yang G and Banfield DK. Cdc1p is a Golgi-localized glycosylphosphatidylinositol-anchored protein  remodelase. Mol Biol Cell 31:2883-2891 (2020) doi:10.1091/mbc.E20-08-0539
  Kinoshita T. Biosynthesis and biology of mammalian GPI-anchored proteins. Open Biol 10:190290 (2020) doi:10.1098/rsob.190290
